Organism: Setaria italica
Source: MapMan bin assignment (PLAZA 5.0)

Genes assigned to this bin (2):
- Seita.4G114400
- Seita.7G181900

MapMan bin: Protein translocation > endoplasmic reticulum > co-translational insertion system > SRP (signal recognition particle) complex > component SRP9
Identifier: 23.3.1.1.3
Parent bin: Protein translocation > endoplasmic reticulum > co-translational insertion system > SRP (signal recognition particle) complex
